Polypeptide chain elongation in Flavobacterium sangjuense

Class: Protein biosynthesis. Proteins placed by automatic annotation (unreviewed entries).

Other members. Genes: efp (GS03_02142, A0A4P7PX75)
